Pathway: Base excision repair - Leopardus geoffroyi (Geoffroy's cat)
KEGG pathway lgf03410
Organism: Leopardus geoffroyi (Geoffroy's cat) (Eukaryotes > Animals > Mammals > Carnivora)
Genes are placed on KEGG's reference pathway by orthology. The organism may not use every step.
Class: Genetic Information Processing > Replication and repair

[Genes]
* POLE (123587781): DNA polymerase epsilon subunit 1 [K02324; EC 2.7.7.7]
* POLE2 (123583790): DNA polymerase epsilon subunit 2 [K02325; EC 2.7.7.7]
* POLE3 (123593469): DNA polymerase epsilon subunit 3 [K02326; EC 2.7.7.7]
* POLD1 (123578699): DNA polymerase delta subunit 1 [K02327; EC 2.7.7.7]
* POLD2 (123606142): DNA polymerase delta subunit 2 [K02328]
* POLB (123588315): DNA polymerase beta [K02330; EC 2.7.7.7, 4.2.99.-]
* POLG (123582476): DNA polymerase gamma 1 [K02332; EC 2.7.7.7]
* POLG2 (123604503): DNA polymerase gamma 2 [K02333]
* POLD3 (123601173): DNA polymerase delta subunit 3 [K03504]
* POLD4 (123601987): DNA polymerase delta subunit 4 [K03505]
* POLE4 (123581014): DNA polymerase epsilon subunit 4 [K03506; EC 2.7.7.7]
* POLL (123576983): DNA polymerase lambda [K03512; EC 2.7.7.7, 4.2.99.-]
* MUTYH (123597790): A/G-specific adenine glycosylase [K03575; EC 3.2.2.31]
* UNG (123587623): uracil-DNA glycosylase [K03648; EC 3.2.2.27]
* MPG (123589280): DNA-3-methyladenine glycosylase [K03652; EC 3.2.2.21]
* OGG1 (123605957): N-glycosylase/DNA lyase [K03660; EC 3.2.2.-, 4.2.99.18]
* FEN1 (123601800): flap endonuclease-1 [K04799; EC 3.1.-.-]
* PCNA (123580470): proliferating cell nuclear antigen [K04802]
* PARG (123576755): poly(ADP-ribose) glycohydrolase [K07759; EC 3.2.1.143]
* PNKP (123578717): bifunctional polynucleotide phosphatase/kinase [K08073; EC 3.1.3.32, 2.7.1.78]
* NEIL1 (123582691): endonuclease VIII-like 1 [K10567; EC 3.2.2.-, 4.2.99.18]
* NEIL2 (123589821): endonuclease VIII-like 2 [K10568; EC 3.2.2.-, 4.2.99.18]
* NEIL3 (123584673): endonuclease VIII-like 3 [K10569; EC 3.2.2.-, 4.2.99.18]
* LIG1 (123578124): DNA ligase 1 [K10747; EC 6.5.1.1, 6.5.1.6, 6.5.1.7]
* RFC1 (123596508): replication factor C subunit 1 [K10754]
* RFC2 (123588826): replication factor C subunit 2/4 [K10755]
* RFC4 (123611127): replication factor C subunit 2/4 [K10755]
* RFC5 (123588497): replication factor C subunit 3/5 [K10756]
* RFC3 (123595844): replication factor C subunit 3/5 [K10756]
* APEX1 (123583265): AP endonuclease 1 [K10771; EC 3.1.11.2]
* NTHL1 (123589054): endonuclease III [K10773; EC 3.2.2.-, 4.2.99.18]
* LIG3 (123603336): DNA ligase 3 [K10776; EC 6.5.1.1]
* PARP4 (123579603): protein mono-ADP-ribosyltransferase 3/4 [K10798; EC 2.4.2.-]
* PARP3 (123605692): protein mono-ADP-ribosyltransferase 3/4 [K10798; EC 2.4.2.-]
* SMUG1 (123592016): single-strand selective monofunctional uracil DNA glycosylase [K10800; EC 3.2.2.-]
* MBD4 (123606003): methyl-CpG-binding domain protein 4 [K10801; EC 3.2.2.-]
* 123591568: high mobility group protein B1 [K10802]
* HMGB1 (123593148): high mobility group protein B1 [K10802]
* XRCC1 (123578847): DNA-repair protein XRCC1 [K10803]
* TDP1 (123584208): tyrosyl-DNA phosphodiesterase 1 [K10862; EC 3.1.4.-]
* APTX (123593154): aprataxin [K10863; EC 3.6.1.70, 3.6.1.71, 3.6.1.72]
* ADPRS (123597604): poly(ADP-ribose) glycohydrolase ARH3 [K11687; EC 3.2.1.143]
* TDG (123591953): thymine-DNA glycosylase [K20813; EC 3.2.2.29]
* PARP1 (123585269): poly [ADP-ribose] polymerase 1 [K24070; EC 2.4.2.30]
* PARP2 (123583261): poly [ADP-ribose] polymerase 2 [K28005; EC 2.4.2.30]
